Organism: Durio zibethinus
Source: MapMan bin assignment (PLAZA 5.0)

Genes assigned to this bin (2):
- Duzib268G0959
- Duzib248G0478

MapMan bin: Protein translocation > endoplasmic reticulum > co-translational insertion system > SRP (signal recognition particle) complex > component SRP72
Identifier: 23.3.1.1.2
Parent bin: Protein translocation > endoplasmic reticulum > co-translational insertion system > SRP (signal recognition particle) complex
